A KEGG organism pathway
Organism: Mycoplasmoides gallisepticum CA06_2006.052-5-2P (Prokaryotes > Bacteria > Mycoplasmatota > Mycoplasmoides)
Projected from a reference pathway through KEGG orthologs, so not all of it need apply to this organism.

Reaction sequence 1:
1) Pyruvate + Thiamin diphosphate => 2-(alpha-Hydroxyethyl)thiamine diphosphate. Pyruvate + Thiamin diphosphate <=> 2-(alpha-Hydroxyethyl)thiamine diphosphate + CO2 (R00014, EC 1.2.4.1). Catalysed by pyruvate dehydrogenase E1 component subunit alpha: acoA (HFMG06CAA_3743); pyruvate dehydrogenase E1 component subunit beta: acoB (HFMG06CAA_3737).
2) 2-(alpha-Hydroxyethyl)thiamine diphosphate + Enzyme N6-(lipoyl)lysine <=> [Dihydrolipoyllysine-residue acetyltransferase] S-acetyldihydrolipoyllysine + Thiamin diphosphate (R03270, EC 1.2.4.1). Catalysed by pyruvate dehydrogenase E1 component subunit alpha: acoA; pyruvate dehydrogenase E1 component subunit beta: acoB.
3) [Dihydrolipoyllysine-residue acetyltransferase] S-acetyldihydrolipoyllysine <=> Acetyl-CoA + Enzyme N6-(dihydrolipoyl)lysine. Acetyl-CoA + Enzyme N6-(dihydrolipoyl)lysine <=> CoA + [Dihydrolipoyllysine-residue acetyltransferase] S-acetyldihydrolipoyllysine (R02569, EC 2.3.1.12). Catalysed by pyruvate dehydrogenase E2 component (dihydrolipoyllysine-residue acetyltransferase): aceF (HFMG06CAA_3731).
* Alternative to steps 1-3: Pyruvate => Acetyl-CoA. Pyruvate + CoA + NAD+ <=> Acetyl-CoA + CO2 + NADH + H+ (R00209, EC 1.2.1.104). Catalysed by pyruvate dehydrogenase E1 component subunit alpha: acoA; pyruvate dehydrogenase E1 component subunit beta: acoB; dihydrolipoyl dehydrogenase: lpd (HFMG06CAA_3727); pyruvate dehydrogenase E2 component (dihydrolipoyllysine-residue acetyltransferase): aceF.
4) Enzyme N6-(dihydrolipoyl)lysine <=> Enzyme N6-(lipoyl)lysine. Enzyme N6-(dihydrolipoyl)lysine + NAD+ <=> Enzyme N6-(lipoyl)lysine + NADH + H+ (R07618, EC 1.8.1.4). Catalysed by dihydrolipoyl dehydrogenase: lpd.

Compounds on the reference map, across all species:
Pyruvate; Acetyl-CoA; 2-Oxoglutarate; Oxaloacetate; Succinate; Thiamin diphosphate; Phosphoenolpyruvate; Succinyl-CoA; Fumarate; (S)-Malate; Citrate; Isocitrate; cis-Aconitate; 2-(alpha-Hydroxyethyl)thiamine diphosphate; Oxalosuccinate; 3-Carboxy-1-hydroxypropyl-ThPP; Enzyme N6-(lipoyl)lysine; Enzyme N6-(dihydrolipoyl)lysine; [Dihydrolipoyllysine-residue succinyltransferase] S-succinyldihydrolipoyllysine; [Dihydrolipoyllysine-residue acetyltransferase] S-acetyldihydrolipoyllysine

This pathway is Citrate cycle (TCA cycle) - Mycoplasmoides gallisepticum CA06_2006.052-5-2P.
KEGG pathway mgac00020
Class: Metabolism > Carbohydrate metabolism

The citrate cycle (TCA cycle, Krebs cycle) is an important aerobic pathway for the final steps of the oxidation of carbohydrates and fatty acids. The cycle starts with acetyl-CoA, the activated form of acetate, derived from glycolysis and pyruvate oxidation for carbohydrates and from beta oxidation of fatty acids. The two-carbon acetyl group in acetyl-CoA is transferred to the four-carbon compound of oxaloacetate to form the six-carbon compound of citrate. In a series of reactions two carbons in citrate are oxidized to CO2 and the reaction pathway supplies NADH for use in the oxidative phosphorylation and other metabolic processes. The pathway also supplies important precursor metabolites including 2-oxoglutarate. At the end of the cycle the remaining four-carbon part is transformed back to oxaloacetate. According to the genome sequence data, many organisms seem to lack genes for the full cycle, but contain genes for specific segments.

Modules complete in this genome:
* Pyruvate oxidation, pyruvate => acetyl-CoA (M00307)

Related pathways:
* Glycolysis / Gluconeogenesis; Oxidative phosphorylation; Valine, leucine and isoleucine degradation; Glyoxylate and dicarboxylate metabolism
